A KEGG organism pathway
Organism: Frigoribacterium sp. NBH87 (Prokaryotes > Bacteria > Actinomycetota > Frigoribacterium)
Derived from the reference map by orthology, which does not show that the pathway is active here.

Reaction sequence 1 (genes listed for only part of it):
1. Phosphoenolpyruvate + D-Erythrose 4-phosphate => 2-Dehydro-3-deoxy-D-arabino-heptonate 7-phosphate. Phosphoenolpyruvate + D-Erythrose 4-phosphate + H2O <=> 2-Dehydro-3-deoxy-D-arabino-heptonate 7-phosphate + Orthophosphate (R01826, EC 2.5.1.54). Catalysed by 3-deoxy-7-phosphoheptulonate synthase: F1C15_02555.
2. 2-Dehydro-3-deoxy-D-arabino-heptonate 7-phosphate => 3-Dehydroquinate. 2-Dehydro-3-deoxy-D-arabino-heptonate 7-phosphate <=> 3-Dehydroquinate + Orthophosphate (R03083, EC 4.2.3.4). Catalysed by 3-dehydroquinate synthase: F1C15_01665.
3. 3-Dehydroquinate <=> 3-Dehydroshikimate. 3-Dehydroquinate <=> 3-Dehydroshikimate + H2O (R03084, EC 4.2.1.10). Catalysed by 3-dehydroquinate dehydratase I: aroD (F1C15_11085).
4. 3-Dehydroshikimate <=> Shikimate. Reaction R02413. No gene is listed for this step.
5. Shikimate => Shikimate 3-phosphate. ATP + Shikimate <=> ADP + Shikimate 3-phosphate (R02412, EC 2.7.1.71). Catalysed by shikimate kinase: F1C15_01660.
6. Shikimate 3-phosphate <=> 5-O-(1-Carboxyvinyl)-3-phosphoshikimate. Phosphoenolpyruvate + Shikimate 3-phosphate <=> Orthophosphate + 5-O-(1-Carboxyvinyl)-3-phosphoshikimate (R03460, EC 2.5.1.19). Catalysed by 3-phosphoshikimate 1-carboxyvinyltransferase: aroA (F1C15_14975).
7. 5-O-(1-Carboxyvinyl)-3-phosphoshikimate => Chorismate. 5-O-(1-Carboxyvinyl)-3-phosphoshikimate <=> Chorismate + Orthophosphate (R01714, EC 4.2.3.5). Catalysed by chorismate synthase: aroC (F1C15_01655).

Reaction sequence 2:
1. Chorismate => Anthranilate. Chorismate + Ammonia <=> Anthranilate + Pyruvate + H2O (R00985, EC 4.1.3.27). Catalysed by anthranilate synthase component I: F1C15_01770. Alternatively: Chorismate + L-Glutamine <=> Anthranilate + Pyruvate + L-Glutamate (R00986, EC 4.1.3.27). Catalysed by anthranilate synthase component I: F1C15_01770.
2. Anthranilate <=> N-(5-Phospho-D-ribosyl)anthranilate. N-(5-Phospho-D-ribosyl)anthranilate + Diphosphate <=> Anthranilate + 5-Phospho-alpha-D-ribose 1-diphosphate (R01073, EC 2.4.2.18). Catalysed by anthranilate phosphoribosyltransferase: trpD (F1C15_02355).
3. N-(5-Phospho-D-ribosyl)anthranilate <=> 1-(2-Carboxyphenylamino)-1-deoxy-D-ribulose 5-phosphate (R03509, EC 5.3.1.24). Catalysed by phosphoribosylanthranilate isomerase: F1C15_10295; phosphoribosyl isomerase A: priA (F1C15_03365).
4. 1-(2-Carboxyphenylamino)-1-deoxy-D-ribulose 5-phosphate <=> Indoleglycerol phosphate. 1-(2-Carboxyphenylamino)-1-deoxy-D-ribulose 5-phosphate <=> Indoleglycerol phosphate + CO2 + H2O (R03508, EC 4.1.1.48). Catalysed by indole-3-glycerol phosphate synthase: trpC (F1C15_01785).
5. Indoleglycerol phosphate <=> L-Tryptophan. L-Serine + Indoleglycerol phosphate <=> L-Tryptophan + D-Glyceraldehyde 3-phosphate + H2O (R02722, EC 4.2.1.20). Catalysed by tryptophan synthase alpha chain: F1C15_01795; tryptophan synthase beta chain: trpB (F1C15_01790).

Reaction sequence 3:
1. Chorismate <=> Prephenate (R01715, EC 5.4.99.5). Catalysed by chorismate mutase: F1C15_10580.
2. Prephenate => Phenylpyruvate. Prephenate <=> Phenylpyruvate + H2O + CO2 (R01373, EC 4.2.1.51). Catalysed by prephenate dehydratase: pheA (F1C15_11290).
3. Phenylpyruvate <=> L-Phenylalanine. L-Phenylalanine + 2-Oxoglutarate <=> Phenylpyruvate + L-Glutamate (R00694, EC 2.6.1.1, 2.6.1.9). Catalysed by aspartate aminotransferase: F1C15_13440; histidinol-phosphate aminotransferase: F1C15_03380, F1C15_10060.

Reaction sequence 4:
1. Chorismate <=> Prephenate. Reaction R01715 (F1C15_10580), as in step 1 of reaction sequence 3.
2. Prephenate <=> 3-(4-Hydroxyphenyl)pyruvate. Prephenate + NAD+ <=> 3-(4-Hydroxyphenyl)pyruvate + CO2 + NADH + H+ (R01728, EC 1.3.1.12). Catalysed by prephenate dehydrogenase: F1C15_03180.
3. 3-(4-Hydroxyphenyl)pyruvate <=> L-Tyrosine. L-Tyrosine + 2-Oxoglutarate <=> 3-(4-Hydroxyphenyl)pyruvate + L-Glutamate (R00734, EC 2.6.1.1, 2.6.1.9). Catalysed by aspartate aminotransferase: F1C15_13440; histidinol-phosphate aminotransferase: F1C15_03380, F1C15_10060.

Further reactions:
  L-Arogenate => L-Phenylalanine. L-Arogenate <=> L-Phenylalanine + H2O + CO2 (R00691, EC 4.2.1.51). Catalysed by prephenate dehydratase: pheA.
  Indoleglycerol phosphate <=> Indole. Indoleglycerol phosphate <=> Indole + D-Glyceraldehyde 3-phosphate (R02340, EC 4.2.1.20). Catalysed by tryptophan synthase alpha chain: F1C15_01795; tryptophan synthase beta chain: trpB.
  Indole => L-Tryptophan. L-Serine + Indole <=> L-Tryptophan + H2O (R00674, EC 4.2.1.20). Catalysed by tryptophan synthase alpha chain: F1C15_01795; tryptophan synthase beta chain: trpB.

This pathway is Phenylalanine, tyrosine and tryptophan biosynthesis - Frigoribacterium sp. NBH87.
KEGG pathway frn00400
Class: Metabolism > Amino acid metabolism
